One subsystem of EMBL GEMs Pseudomonas syringae pv tomato str DC3000, a genome-scale metabolic model of Pseudomonas syringae pv tomato str DC3000: 5 reactions and 3 genes.
The model file names no subsystems; reactions are grouped by the subsystem or pathway that their identifiers have in BiGG, VMH, KEGG or MetaCyc, so a group may be only a fragment of its pathway.

1. Cyanate transport via proton symport
   Cyanate [extracellular space] + H+ [extracellular space] → Cyanate [cytosol] + H+ [cytosol]
   Genes: NP_791090.1

2. D-galactarte transport via proton symport, reversible
   D-Galactarate [extracellular space] + H+ [extracellular space] ⇌ D-Galactarate [cytosol] + H+ [cytosol]
   Genes: NP_794301.1

3. D-glucarate transport via proton symport, reversible
   D-Glucarate [extracellular space] + H+ [extracellular space] ⇌ D-Glucarate [cytosol] + H+ [cytosol]
   Genes: NP_794301.1

4. 3-hydroxycinnamic acid transport via proton symport, reversible
   3-hydroxycinnamic acid [extracellular space] + H+ [extracellular space] ⇌ 3-hydroxycinnamic acid [cytosol] + H+ [cytosol]
   Genes: NP_792745.1

5. 3-(3-hydroxyphenyl)propionate transport via proton symport, reversible
   3-(3-hydroxy-phenyl)propionate [extracellular space] + H+ [extracellular space] ⇌ 3-(3-hydroxy-phenyl)propionate [cytosol] + H+ [cytosol]
   Genes: NP_792745.1

Genes: NP_791090.1, NP_794301.1, NP_792745.1

Subsystem: Putative Transporters